Organism: Exiguobacterium sp. AT1b. Proteins placed by automatic annotation (unreviewed entries).

Sub-pathway: IMP from hypoxanthine
Step 1 of 1: hypoxanthine phosphoribosyltransferase (EC 2.4.2.8). Genes: EAT1b_1677 (C4KZU0), EAT1b_0531 (C4L3G5)
  GMP + diphosphate = guanine + 5-phospho-alpha-D-ribose 1-diphosphate [RHEA:25424]
  IMP + diphosphate = hypoxanthine + 5-phospho-alpha-D-ribose 1-diphosphate [RHEA:17973]

Pathway: IMP biosynthesis via salvage pathway (purine metabolism) in Exiguobacterium sp. AT1b.
